One subsystem of EMBL GEMs Campylobacter pinnipediorum subsp pinnipediorum RM17260, a genome-scale metabolic model of Campylobacter pinnipediorum subsp pinnipediorum RM17260: 4 reactions and 2 genes.
The model file names no subsystems; reactions are grouped by the subsystem or pathway that their identifiers have in BiGG, VMH, KEGG or MetaCyc, so a group may be only a fragment of its pathway.

- CTP + H+ + H2O -> Ammonium + UTP in the cytosol. DCTP deaminase (EC 3.5.4.13), encoded by WP_069637084.1.
- Cytosine + Alpha-D-Ribose 1-phosphate -> Cytidine + Phosphate in the cytosol. Pyrimidine-nucleoside phosphorylase (cytosine) (EC 2.4.2.2), no gene assigned.
- Cytidine + ITP -> CMP + H+ + IDP in the cytosol. ITP:cytidine 5'-phosphotransferase (EC 2.7.1.48), no gene assigned.
- H+ + IDP + Phosphoenolpyruvate -> ITP + Pyruvate in the cytosol. Pyruvate kinase(5) (EC 2.7.1.40), encoded by WP_078440741.1.

Genes: WP_069637084.1, WP_078440741.1

Subsystem: Pyrimidine metabolism